Threonine biosynthesis in Rhodopirellula baltica SH 1

Genome GCF_000196115.1 (Planctomycetota); 1 of 3 orthologous groups present.

- ThrC, Threonine synthase (COG0498; EC 4.2.3.1): RB_RS22535 (WP_011122990.1, 456 aa)
  O-phospho-L-homoserine + H2O = L-threonine + phosphate
Not found in this genome: ThrB (COG0083), SrkA (COG2334)
